[NiFe] hydrogenase maturation in Candidatus Desulforudis audaxviator MP104C

Class: Protein modification. Proteins placed by automatic annotation (unreviewed entries).

Member. Genes: Daud_1645 (B1I570)
  C-terminal L-cysteinyl-[HypE protein] + carbamoyl phosphate + ATP + H2O = C-terminal S-carboxamide-L-cysteinyl-[HypE protein] + AMP + phosphate + diphosphate + H(+) [RHEA:55636]
